A KEGG organism pathway
Organism: Allobranchiibius sp. GilTou73 (Prokaryotes > Bacteria > Actinomycetota > Allobranchiibius)
Derived from the reference map by orthology, which does not show that the pathway is active here.

Reaction sequence 1 (genes listed for only part of it)
Step 1: Phosphoenolpyruvate + D-Erythrose 4-phosphate => 2-Dehydro-3-deoxy-D-arabino-heptonate 7-phosphate. Phosphoenolpyruvate + D-Erythrose 4-phosphate + H2O <=> 2-Dehydro-3-deoxy-D-arabino-heptonate 7-phosphate + Orthophosphate (R01826, EC 2.5.1.54). Catalysed by 3-deoxy-7-phosphoheptulonate synthase: LVQ62_10560.
Step 2: 2-Dehydro-3-deoxy-D-arabino-heptonate 7-phosphate => 3-Dehydroquinate. 2-Dehydro-3-deoxy-D-arabino-heptonate 7-phosphate <=> 3-Dehydroquinate + Orthophosphate (R03083, EC 4.2.3.4). Catalysed by 3-dehydroquinate synthase: aroB (LVQ62_13600).
Step 3: 3-Dehydroquinate <=> 3-Dehydroshikimate. 3-Dehydroquinate <=> 3-Dehydroshikimate + H2O (R03084, EC 4.2.1.10). Catalysed by 3-dehydroquinate dehydratase II: aroQ (LVQ62_03375).
Step 4: 3-Dehydroshikimate <=> Shikimate. Reaction R02413. No gene is listed for this step.
Step 5: Shikimate => Shikimate 3-phosphate. ATP + Shikimate <=> ADP + Shikimate 3-phosphate (R02412, EC 2.7.1.71). Catalysed by shikimate kinase: LVQ62_13605.
Step 6: Shikimate 3-phosphate <=> 5-O-(1-Carboxyvinyl)-3-phosphoshikimate. Phosphoenolpyruvate + Shikimate 3-phosphate <=> Orthophosphate + 5-O-(1-Carboxyvinyl)-3-phosphoshikimate (R03460, EC 2.5.1.19). Catalysed by 3-phosphoshikimate 1-carboxyvinyltransferase: aroA (LVQ62_16525).
Step 7: 5-O-(1-Carboxyvinyl)-3-phosphoshikimate => Chorismate. 5-O-(1-Carboxyvinyl)-3-phosphoshikimate <=> Chorismate + Orthophosphate (R01714, EC 4.2.3.5). Catalysed by chorismate synthase: aroC (LVQ62_13610).

Reaction sequence 2
Step 1: Chorismate => Anthranilate. Chorismate + Ammonia <=> Anthranilate + Pyruvate + H2O (R00985, EC 4.1.3.27). Catalysed by anthranilate synthase component I: LVQ62_13370. Alternatively: Chorismate + L-Glutamine <=> Anthranilate + Pyruvate + L-Glutamate (R00986, EC 4.1.3.27). Catalysed by anthranilate synthase component I: LVQ62_13370.
Step 2: Anthranilate <=> N-(5-Phospho-D-ribosyl)anthranilate. N-(5-Phospho-D-ribosyl)anthranilate + Diphosphate <=> Anthranilate + 5-Phospho-alpha-D-ribose 1-diphosphate (R01073, EC 2.4.2.18). Catalysed by anthranilate phosphoribosyltransferase: trpD (LVQ62_10480).
Step 3: N-(5-Phospho-D-ribosyl)anthranilate <=> 1-(2-Carboxyphenylamino)-1-deoxy-D-ribulose 5-phosphate (R03509, EC 5.3.1.24). Catalysed by phosphoribosyl isomerase A: priA (LVQ62_13985).
Step 4: 1-(2-Carboxyphenylamino)-1-deoxy-D-ribulose 5-phosphate <=> Indoleglycerol phosphate. 1-(2-Carboxyphenylamino)-1-deoxy-D-ribulose 5-phosphate <=> Indoleglycerol phosphate + CO2 + H2O (R03508, EC 4.1.1.48). Catalysed by indole-3-glycerol phosphate synthase: trpC (LVQ62_13355).
Step 5: Indoleglycerol phosphate <=> L-Tryptophan. L-Serine + Indoleglycerol phosphate <=> L-Tryptophan + D-Glyceraldehyde 3-phosphate + H2O (R02722, EC 4.2.1.20). Catalysed by tryptophan synthase alpha chain: trpA (LVQ62_13345); tryptophan synthase beta chain: trpB (LVQ62_13350).

Reaction sequence 3
Step 1: Chorismate <=> Prephenate (R01715, EC 5.4.99.5). Catalysed by chorismate mutase: LVQ62_05850.
Step 2: Prephenate => Phenylpyruvate. Prephenate <=> Phenylpyruvate + H2O + CO2 (R01373, EC 4.2.1.51). Catalysed by prephenate dehydratase: pheA (LVQ62_02915).
Step 3: Phenylpyruvate <=> L-Phenylalanine. L-Phenylalanine + 2-Oxoglutarate <=> Phenylpyruvate + L-Glutamate (R00694, EC 2.6.1.9). Catalysed by histidinol-phosphate aminotransferase: hisC (LVQ62_02470), LVQ62_14005.

Reaction sequence 4
Step 1: Chorismate <=> Prephenate. Reaction R01715 (LVQ62_05850), as in step 1 of reaction sequence 3.
Step 2: Prephenate <=> 3-(4-Hydroxyphenyl)pyruvate. Prephenate + NAD+ <=> 3-(4-Hydroxyphenyl)pyruvate + CO2 + NADH + H+ (R01728, EC 1.3.1.12). Catalysed by prephenate dehydrogenase: LVQ62_13080.
Step 3: 3-(4-Hydroxyphenyl)pyruvate <=> L-Tyrosine. L-Tyrosine + 2-Oxoglutarate <=> 3-(4-Hydroxyphenyl)pyruvate + L-Glutamate (R00734, EC 2.6.1.9). Catalysed by histidinol-phosphate aminotransferase: hisC, LVQ62_14005.

Further reactions
- L-Arogenate => L-Phenylalanine. L-Arogenate <=> L-Phenylalanine + H2O + CO2 (R00691, EC 4.2.1.51). Catalysed by prephenate dehydratase: pheA.
- Indoleglycerol phosphate <=> Indole. Indoleglycerol phosphate <=> Indole + D-Glyceraldehyde 3-phosphate (R02340, EC 4.2.1.20). Catalysed by tryptophan synthase alpha chain: trpA; tryptophan synthase beta chain: trpB.
- Indole => L-Tryptophan. L-Serine + Indole <=> L-Tryptophan + H2O (R00674, EC 4.2.1.20). Catalysed by tryptophan synthase alpha chain: trpA; tryptophan synthase beta chain: trpB.

The pathway described above: Phenylalanine, tyrosine and tryptophan biosynthesis - Allobranchiibius sp. GilTou73
KEGG pathway alx00400
Class: Metabolism > Amino acid metabolism
